Lanosterol biosynthesis in Chlamydomonas incerta

Class: Terpene metabolism. Proteins placed by automatic annotation (unreviewed entries).

Sub-pathway: lanosterol from farnesyl diphosphate
Step 2 of 3: squalene monooxygenase (EC 1.14.14.17). Genes: HXX76_016026 (A0A835VR55)
  squalene + reduced [NADPH--hemoprotein reductase] + O2 = (S)-2,3-epoxysqualene + oxidized [NADPH--hemoprotein reductase] + H2O + H(+) [RHEA:25282]
